# Protein biosynthesis > mRNA quality control > NMD Nonsense-Mediated Decay > SMG1C protein kinase complex

Organism: Oryza sativa ssp. indica
Source: MapMan bin assignment (PLAZA 5.0)

Protein biosynthesis > mRNA quality control > NMD Nonsense-Mediated Decay > SMG1C protein kinase complex > kinase component SMG1 (1):
- OsR498G0307011300.01

Protein biosynthesis > mRNA quality control > NMD Nonsense-Mediated Decay > SMG1C protein kinase complex > component SMG8 (1):
OsR498G0205031500.01

Protein biosynthesis > mRNA quality control > NMD Nonsense-Mediated Decay > SMG1C protein kinase complex > component SMG9 (1):
- OsR498G0611507900.01

Identifier: 17.3.2.2
Parent bin: Protein biosynthesis > mRNA quality control > NMD Nonsense-Mediated Decay
Child terms with annotated genes: Protein biosynthesis > mRNA quality control > NMD Nonsense-Mediated Decay > SMG1C protein kinase complex > kinase component SMG1 (1); Protein biosynthesis > mRNA quality control > NMD Nonsense-Mediated Decay > SMG1C protein kinase complex > component SMG8 (1); Protein biosynthesis > mRNA quality control > NMD Nonsense-Mediated Decay > SMG1C protein kinase complex > component SMG9 (1)
